L-proline biosynthesis in Streptomyces tateyamensis

Class: Amino-acid biosynthesis. Proteins placed by automatic annotation (unreviewed entries).

Sub-pathway: L-glutamate 5-semialdehyde from L-glutamate
Step 1 of 2: glutamate 5-kinase (EC 2.7.2.11). Genes: proB (C7C46_20330, A0A2V4N2X9)
  L-glutamate + ATP = L-glutamyl 5-phosphate + ADP [RHEA:14877]
Step 2 of 2: glutamate-5-semialdehyde dehydrogenase (EC 1.2.1.41). Genes: proA (C7C46_20340, A0A2V4N041)
  L-glutamate 5-semialdehyde + phosphate + NADP(+) = L-glutamyl 5-phosphate + NADPH + H(+) [RHEA:19541]

Sub-pathway: L-proline from L-glutamate 5-semialdehyde
Step 1 of 1: pyrroline-5-carboxylate reductase (EC 1.5.1.2). Genes: proC (C7C46_05380, A0A2V4NP40)
  L-proline + NAD(+) = (S)-1-pyrroline-5-carboxylate + NADH + 2 H(+) [RHEA:14105]
  L-proline + NADP(+) = (S)-1-pyrroline-5-carboxylate + NADPH + 2 H(+) [RHEA:14109]
